Pathway: Exopolysaccharide biosynthesis - Candidatus Nitrotoga sp. AM1P
KEGG pathway nim00543
Organism: Candidatus Nitrotoga sp. AM1P (Prokaryotes > Bacteria > Betaproteobacteria > Nitrotoga)
Projected from a reference pathway through KEGG orthologs, so not all of it need apply to this organism.
Class: Metabolism > Glycan biosynthesis and metabolism

Extracellular polysaccharides or exopolysaccharides (EPS) are diverse macromolecules synthesized by microorganisms and secreted into the surrounding environment. Major parts of biofilms for bacterial communities are formed by exopolysaccharides, such as colonic acid, alginate, Psl polysaccharide, poly-N-acetyl-glucosamine and vibrio polysaccharide. Other examples of EPSs include amylovoran and stewartan in plant-pathogenic bacteria, as well as industrially used xanthan.

Genes
* W01_03670: alginate O-acetylation protein [K19294]
* cysE (W01_23210): serine acetyltransferase [K00640; EC 2.3.1.30]
* gumD (W01_08590): GumD protein [K13656; EC 2.7.8.31]
